Purine nucleoside salvage in Aspergillus versicolor CBS 583.65

Class: Purine metabolism. Proteins placed by automatic annotation (unreviewed entries).

Member: purine-nucleoside phosphorylase (EC 2.4.2.1). Genes: ASPVEDRAFT_136751 (A0A1L9PSU0)
  a purine D-ribonucleoside + phosphate = a purine nucleobase + alpha-D-ribose 1-phosphate [RHEA:19805]
